# Flagellar assembly - Caldithrix abyssi
KEGG pathway caby02040
Organism: Caldithrix abyssi (Prokaryotes > Bacteria > Calditrichota > Caldithrix)
Projected from a reference pathway through KEGG orthologs, so not all of it need apply to this organism.
Class: Cellular Processes > Cell motility

[Genes]
flgB (Cabys_1465): flagellar basal-body rod protein FlgB [K02387]
flgC (Cabys_1466): flagellar basal-body rod protein FlgC [K02388]
flgD (Cabys_1476): flagellar basal-body rod modification protein FlgD [K02389]
flgE (Cabys_1478): flagellar hook protein FlgE [K02390]
flgG (Cabys_1496): flagellar basal-body rod protein FlgF [K02391]
flgG (Cabys_1497): flagellar basal-body rod protein FlgG [K02392]
flgH (Cabys_1499): flagellar L-ring protein FlgH [K02393]
flgI (Cabys_1500): flagellar P-ring protein FlgI [K02394]
flgK (Cabys_1503): flagellar hook-associated protein 1 [K02396]
Cabys_1504: flagellar hook-associated protein 3 FlgL [K02397]
flhA (Cabys_1489): flagellar biosynthesis protein FlhA [K02400]
fliR_FlhB (Cabys_1488): flagellar biosynthesis protein FlhB [K02401]
Cabys_1579: flagellin [K02406]
Cabys_1436: flagellar hook-associated protein 2 [K02407]
fliE (Cabys_1468): flagellar hook-basal body complex protein FliE [K02408]
fliF (Cabys_1469): flagellar M-ring protein FliF [K02409]
fliG (Cabys_1470): flagellar motor switch protein FliG [K02410]
fliH (Cabys_1471): flagellar assembly protein FliH [K02411]
fliI_YscN (Cabys_1472): type III secretion system ATPase, FliI\/YscN [K02412; EC 7.4.2.8]
fliJ (Cabys_1473): flagellar protein FliJ [K02413]
fliL (Cabys_1481): flagellar protein FliL [K02415]
fliM (Cabys_1482): flagellar motor switch protein FliM [K02416]
fliN (Cabys_1483): flagellar motor switch protein FliN [K02417]
fliO (Cabys_1484): flagellar protein FliO/FliZ [K02418]
fliP (Cabys_1485): flagellar biosynthesis protein FliP [K02419]
fliQ (Cabys_1486): flagellar biosynthesis protein FliQ [K02420]
fliR (Cabys_1487): flagellar biosynthesis protein FliR [K02421]
Cabys_1435: flagellar secretion chaperone FliS [K02422]
motA (Cabys_1479): chemotaxis protein MotA [K02556]
motB (Cabys_1480): chemotaxis protein MotB [K02557]
Cabys_1188: RNA polymerase primary sigma factor [K03086]
Cabys_2549: RNA polymerase sigma-54 factor [K03092]
